Alternate Carbon Metabolism in Halomicronema hongdechloris C2206
Subsystem of EMBL GEMs Halomicronema hongdechloris C2206, a genome-scale metabolic model of Halomicronema hongdechloris C2206. It holds 64 reactions and 56 genes.
The model file names no subsystems; reactions are grouped by the subsystem or pathway that their identifiers have in BiGG, VMH, KEGG or MetaCyc, so a group may be only a fragment of its pathway.

- 5-Dehydro-D-gluconate + H+ + NADPH <=> D-Gluconate + NADP+ in the cytosol. 5-dehydro-D-gluconate reductase (EC 1.1.1.69), encoded by WP_080807693.1.
- ATP + D-Gluconate => 6-Phospho-D-gluconate + ADP + H+ in the cytosol. Gluconokinase (EC 2.7.1.12), encoded by WP_080811080.1.
- D-Ribulose 5-phosphate <=> D-Arabinose 5-phosphate in the cytosol. Arabinose-5-phosphate isomerase (EC 5.3.1.13), no gene assigned.
- 1,4-alpha-D-glucan => Maltohexaose in the cytosol. Alpha-amylase, encoded by WP_080814025.1.
- H2O + Maltohexaose => D-Glucose + Maltopentaose in the cytosol. Maltodextrin glucosidase (maltohexaose) (EC 3.2.1.20), encoded by WP_088429377.1 or WP_088429770.1.
- H2O + Maltopentaose => D-Glucose + Maltotetraose in the cytosol. Maltodextrin glucosidase (maltopentaose) (EC 3.2.1.74), encoded by WP_088429377.1 or WP_088429770.1.
- H2O + Maltotetraose => D-Glucose + Maltotriose in the cytosol. Maltodextrin glucosidase (maltotetraose), encoded by WP_088429377.1 or WP_088429770.1.
- H2O + Maltotriose => D-Glucose + Maltose in the cytosol. Maltodextrin glucosidase (maltotriose) (EC 3.2.1.20), encoded by WP_088429377.1 or WP_088429770.1.
- Trehalose <=> Maltose in the cytosol. Maltose trehalose isomerase (EC 5.4.99.16), encoded by WP_080807641.1.
- Maltotetraose => Maltosyltrehalose in the cytosol. Maltooligosyltrehalose synthase (maltotetraose), encoded by WP_080805201.1.
- H2O + Maltosyltrehalose => Maltose + Trehalose in the cytosol. Maltooligosyltrehalose trehalohydrolase (maltosyltrehalose), encoded by WP_088431843.1.
- H2O + Trehalose => 2 D-Glucose in the cytosol. Alpha,alpha-trehalase (EC 3.2.1.28), encoded by WP_088431841.1.
- Maltopentaose => Maltotriosyltrehalose in the cytosol. Maltooligosyltrehalose synthase (maltopentaose), encoded by WP_080805201.1.
- H2O + Maltotriosyltrehalose => Maltotriose + Trehalose in the cytosol. Maltooligosyltrehalose trehalohydrolase (maltotriosyltrehalose), encoded by WP_088431843.1.
- Maltohexaose => Maltotetraosyltrehalose in the cytosol. Maltooligosyltrehalose synthase (maltohexaose), encoded by WP_080805201.1.
- H2O + Maltotetraosyltrehalose => Maltotetraose + Trehalose in the cytosol. Maltooligosyltrehalose trehalohydrolase (maltotetraosyltrehalose), encoded by WP_088431843.1.
- N-acetylmuramate 6-phosphate + H2O => N-Acetyl-D-glucosamine 6-phosphate + D-Lactate in the cytosol. N-acetylmuramate 6-phosphate hydrolase (EC 4.2.1.126), encoded by WP_080808881.1.
- N-Acetyl-D-glucosamine 6-phosphate + H2O => Acetate + D-Glucosamine 6-phosphate in the cytosol. N-acetylglucosamine-6-phosphate deacetylase (EC 3.5.1.25), encoded by WP_088429407.1.
- N-Acetyl-D-mannosamine 6-phosphate <=> N-Acetyl-D-glucosamine 6-phosphate in the cytosol. N-acetylmannosamine 6-phosphate epimerase (EC 5.1.3.9), encoded by WP_080810113.1.
- Adenosine + H2O => Adenine + D-Ribose in the cytosol. Adenosine hydrolase (EC 3.2.2.8), encoded by WP_088430319.1.
- ATP + D-Ribose => ADP + H+ + Alpha-D-Ribose 5-phosphate in the cytosol. Ribokinase (EC 2.7.1.15), encoded by WP_080806575.1.
- Alpha-D-Ribose 1-phosphate <=> Alpha-D-Ribose 5-phosphate in the cytosol. Phosphopentomutase (EC 5.4.2, 5.4.2.2, 5.4.2.7), encoded by WP_088429742.1 or WP_088430430.1.
- NAD+ + Butanol <=> Butanal + H+ + NADH in the cytosol. Alcohol dehydrogenase (butanol) (EC 1.1.1, 1.1.1.-), encoded by WP_088429166.1.
- N-Acetyl-D-mannosamine + ATP => N-Acetyl-D-mannosamine 6-phosphate + ADP + H+ in the cytosol. N-acetyl-D-mannosamine kinase (EC 2.7.1.60), no gene assigned.
- D Arabinose <=> D-Ribulose in the cytosol. L-fucose isomerase (EC 5.3.1.3), encoded by WP_088430868.1.
- H2O + 6pgg c => D-Glucose 6-phosphate + D-Glucose in the cytosol. 6-phospho-beta-glucosidase, encoded by WP_088428837.1.
- D-Glucose 1-phosphate <=> D-Glucose 6-phosphate in the cytosol. Phosphoglucomutase (EC 5.4.2.5), encoded by WP_080813837.1 or WP_088429359.1 or WP_088430234.1 or WP_088430430.1.
- H2O + Cyclic diguanosine monophosphate => H+ + 5-Phosphoguanylyl(3->5)guanosine in the cytosol. 3,5-cyclic-nucleotide phosphodiesterase, encoded by WP_080804775.1 or WP_080805561.1 or WP_080808470.1 or WP_088430265.1 or WP_088430546.1 or WP_088431114.1 or WP_088431518.1.
- Cytidine + H2O => Cytosine + D-Ribose in the cytosol. Cytidine hydrolase (EC 3.2.2.8), encoded by WP_088430319.1.
- 2,4-Dihydroxyhept-2-enedioate => Pyruvate + Succinic semialdehyde in the cytosol. 2,4-dihydroxyhept-2-ene-1,7-dioic acid aldolase (EC 4.1.2.52), no gene assigned.
- ATP + D-Fructose 1-phosphate => ADP + D-Fructose 1,6-bisphosphate + H+ in the cytosol. Fructose-1-phosphate kinase (EC 2.7.1.56), no gene assigned.
- Alpha-D-Galactose 1-phosphate + H2O => D-Galactose + Phosphate in the periplasm. D-galactose 1-phosphatase (EC 3.1.3.94), encoded by WP_080807049.1.
- H2O + Melibiose => D-Galactose + D-Glucose in the cytosol. A-galactosidase (melibiose) (EC 3.2.1.22), encoded by WP_088429377.1.
- ATP + D-Galactose <=> ADP + Alpha-D-Galactose 1-phosphate + H+ in the cytosol. Galactokinase (EC 2.7.1.6), no gene assigned.
- Glycerol + NAD+ => Dihydroxyacetone + H+ + NADH in the cytosol. Glycerol dehydrogenase (EC 1.1.1.6), encoded by WP_080805602.1.
- ATP + Glycerol => ADP + Glycerol 3-phosphate + H+ in the cytosol. Glycerol kinase (EC 2.7.1.30), encoded by WP_080805735.1.
- H+ + Hydroxypyruvate + NADH => (R)-Glycerate + NAD+ in the cytosol. Hydroxypyruvate reductase (NADH) (EC 1.1.1.81), encoded by WP_080805889.1 or WP_080807413.1.
- 2-Hydroxy-3-oxopropanoate + H+ + NADH <=> (R)-Glycerate + NAD+ in the cytosol. Tartronate semialdehyde reductase (EC 1.1.1.60), encoded by WP_088431815.1.
- 5-Dehydro-D-gluconate + H+ + NADH <=> L-Idonate + NAD+ in the cytosol. L-idonate 5-dehydrogenase (EC 1.1.1.366), no gene assigned.
- H2O + L-Lactaldehyde + NAD+ => 2 H+ + L-Lactate + NADH in the cytosol. Lactaldehyde dehydrogenase (EC 1.2.1.22), encoded by WP_088429166.1.
- H+ + L-Lactaldehyde + NADH <=> (S)-Propane-1,2-diol + NAD+ in the cytosol. Lacaldehyde reductase (S-propane-1,2-diol forming) (EC 1.1.1.77), encoded by WP_088430448.1.
- H2O + Maltoheptaose => D-Glucose + Maltohexaose in the cytosol. Maltodextrin glucosidase (maltoheptaose) (EC 3.2.1.20), encoded by WP_088429377.1 or WP_088429770.1.
- Maltoheptaose => Maltopentaosyltrehalose in the cytosol. Maltooligosyltrehalose synthase (maltoheptaose), encoded by WP_080805201.1.
- H2O + Maltopentaosyltrehalose => Maltopentaose + Trehalose in the cytosol. Maltooligosyltrehalose trehalohydrolase (maltopentaosyltrehalose), encoded by WP_088431843.1.
- 2-Oxobutanoate + CoA => Formate + Propanoyl-CoA in the cytosol. 2-Oxobutanoate formate lyase (EC 2.3.1.54), encoded by WP_080806625.1 or (WP_080806625.1 and WP_080806629.1).
- 2-Oxobutanoate + CoA + Ferredoxin (oxidized form 4:2) <=> CO2 + H+ + Propanoyl-CoA + Ferredoxin (reduced form 4:2) in the cytosol. Pyruvate synthase, no gene assigned.
- (S)-3-Methyl-2-oxopentanoate + CoA + Ferredoxin (oxidized form 4:2) <=> CO2 + H+ + 2-Methylbutanoyl-CoA + Ferredoxin (reduced form 4:2) in the cytosol. 3-methyl-2-oxopentanoate dehydrogenase (ferredoxin), no gene assigned.
- ATP + D-Tagatose 6-phosphate => ADP + H+ + D-Tagatose 1,6-biphosphate in the cytosol. Phosphofructokinase (EC 2.7.1.56), encoded by WP_088429441.1.
- D-Tagatose 1,6-biphosphate <=> Dihydroxyacetone phosphate + Glyceraldehyde 3-phosphate in the cytosol. Tagatose-bisphosphate aldolase (EC 4.1.2.40), no gene assigned.
- 2-Phosphoglycolate + H2O => Glycolate + Phosphate in the cytosol. Phosphoglycolate phosphatase (EC 3.1.3.18), encoded by WP_088429359.1 or WP_088430188.1.
- Glycolate + Ubiquinone-8 => Glyoxylate + Ubiquinol-8 in the cytosol. Glycolate oxidase, encoded by WP_080806360.1 and WP_080811907.1 and WP_080813544.1.
- Glycolate + Menaquinone 8 => Glyoxylate + Menaquinol 8 in the cytosol. Glycolate oxidase, encoded by WP_080806360.1 and WP_080811907.1 and WP_080813544.1.
- 2-Demethylmenaquinone 8 + Glycolate => 2-Demethylmenaquinol 8 + Glyoxylate in the cytosol. Glycolate oxidase, encoded by WP_080806360.1 and WP_080811907.1 and WP_080813544.1.
- D-Mannose 1-phosphate <=> D-Mannose 6-phosphate in the cytosol. Phosphomannomutase (EC 5.4.2.8), encoded by WP_080810049.1 or WP_088429403.1.
- D-Mannose 6-phosphate <=> D-Fructose 6-phosphate in the cytosol. Mannose-6-phosphate isomerase (EC 5.3.1.8), encoded by WP_080808304.1 or WP_080808726.1 or WP_088429182.1.
- 2-Deoxy-D-ribose 1-phosphate <=> 2-Deoxy-D-ribose 5-phosphate in the cytosol. Phosphopentomutase 2 (deoxyribose) (EC 5.4.2.7), no gene assigned.
- 2-Deoxy-D-ribose 5-phosphate => Acetaldehyde + Glyceraldehyde 3-phosphate in the cytosol. Deoxyribose-phosphate aldolase (EC 4.1.2.4), encoded by WP_080809603.1.
- Acetaldehyde + H2O + NAD+ => Acetate + 2 H+ + NADH in the cytosol. Aldehyde dehydrogenase (acetaldehyde, NAD) (EC 1.2.1.5), encoded by WP_088430448.1.
- H2O + Sucrose => D-Fructose + D-Glucose in the cytosol. Sucrose hydrolyzing enzyme (EC 3.2.1.48), encoded by WP_088429770.1.
- ATP + D-Fructose => ADP + D-Fructose 6-phosphate + H+ in the cytosol. Hexokinase (D-fructose:ATP) (EC 2.7.1.4), encoded by WP_080804783.1.
- UDPglucose <=> UDPgalactose in the cytosol. UDPglucose 4-epimerase (EC 5.1.3.2), encoded by WP_080805206.1 or WP_080805288.1 or WP_080808741.1 or WP_080809844.1 or WP_080814239.1.
- H2O + Uridine => D-Ribose + Uracil in the cytosol. Uridine hydrolase (EC 3.2.2.3), encoded by WP_088430319.1.
- D-Xylose <=> D-Xylulose in the cytosol. Xylose isomerase (EC 5.3.1.5), no gene assigned.
- ATP + D-Xylulose => ADP + H+ + D-Xylulose 5-phosphate in the cytosol. Xylulokinase (EC 2.7.1.17), encoded by WP_080806845.1.

Genes: WP_080807693.1, WP_080814025.1, WP_080808881.1, WP_088430319.1, WP_088429407.1, WP_088429166.1, WP_088430448.1, WP_080810113.1, WP_088430868.1, WP_088428837.1, WP_080804775.1, WP_080805561.1, WP_080808470.1, WP_088430265.1, WP_088430546.1, WP_088431114.1, WP_088431518.1, WP_080809603.1, WP_080807049.1, WP_088429377.1, WP_080805602.1, WP_080806360.1, WP_080811907.1, WP_080813544.1, WP_080805735.1, WP_080811080.1, WP_080804783.1, WP_080805889.1, WP_080807413.1, WP_080808304.1, WP_080808726.1, WP_088429182.1, WP_088429770.1, WP_088431843.1, WP_080805201.1, WP_080807641.1, WP_080806625.1, WP_080806629.1, WP_088429441.1, WP_088429359.1, WP_088430188.1, WP_080813837.1, WP_088430234.1, WP_088430430.1, WP_080810049.1, WP_088429403.1, WP_088429742.1, WP_080806575.1, WP_088431841.1, WP_088431815.1, WP_080805206.1, WP_080805288.1, WP_080808741.1, WP_080809844.1, WP_080814239.1, WP_080806845.1